Organism: Brachypodium stacei
Source: PlantRegMap
Method: promoter scan with the factor's binding motif, no further support

Genes with the motif in their promoter (203):
Brast01G145900 Brast01G155500 Brast01G158700 Brast01G158800 Brast01G164400 Brast01G172700 Brast01G208700 Brast01G221100 Brast01G221200 Brast01G230900 Brast01G238800 Brast01G268800 Brast01G300400 Brast01G301400 Brast01G309800 Brast01G333600 Brast01G350400 Brast01G358200 Brast01G371000 Brast01G376600 Brast01G395500 Brast01G396600 Brast01G405500 Brast02G004100 Brast02G007900
Brast02G015200 Brast02G017600 Brast02G023500 Brast02G058200 Brast02G065400 Brast02G067500 Brast02G075100 Brast02G076500 Brast02G076900 Brast02G086700 Brast02G101400 Brast02G121800 Brast02G124200 Brast02G138200 Brast02G140900 Brast02G152300 Brast02G190300 Brast02G203600 Brast02G210100 Brast02G213800 Brast02G222000 Brast02G252100 Brast02G282000 Brast02G284600 Brast02G365200
Brast02G365800 Brast02G372500 Brast02G395600 Brast03G004200 Brast03G026200 Brast03G059400 Brast03G068900 Brast03G083200 Brast03G087700 Brast03G106700 Brast03G108100 Brast03G128600 Brast03G193200 Brast03G227500 Brast03G234700 Brast03G239100 Brast03G240100 Brast03G265300 Brast03G302400 Brast03G311300 Brast04G002300 Brast04G016500 Brast04G046600 Brast04G059100 Brast04G076800
Brast04G080100 Brast04G108100 Brast04G111900 Brast04G119100 Brast04G135100 Brast04G182900 Brast04G183500 Brast04G183600 Brast04G207800 Brast04G219900 Brast04G227000 Brast04G230800 Brast04G232100 Brast04G236700 Brast04G280400 Brast04G295100 Brast04G296900 Brast04G299700 Brast04G306700 Brast04G315500 Brast04G317100 Brast04G317900 Brast04G325600 Brast05G004300 Brast05G004400
Brast05G027800 Brast05G045600 Brast05G047700 Brast05G059900 Brast05G071700 Brast05G083100 Brast05G102200 Brast05G110500 Brast05G119000 Brast05G161100 Brast05G186000 Brast05G205800 Brast05G210200 Brast05G226300 Brast05G252500 Brast05G260000 Brast05G272400 Brast05G280300 Brast05G284100 Brast06G006300 Brast06G044300 Brast06G063400 Brast06G090100 Brast06G141600 Brast06G173400
Brast06G174100 Brast06G179700 Brast06G186200 Brast06G204400 Brast06G224100 Brast06G227000 Brast07G007000 Brast07G013100 Brast07G020100 Brast07G033300 Brast07G052200 Brast07G088800 Brast07G091200 Brast07G150900 Brast07G160600 Brast07G170600 Brast07G174500 Brast07G187400 Brast07G189200 Brast07G232900 Brast08G010400 Brast08G031500 Brast08G034300 Brast08G077700 Brast08G083000
Brast08G112900 Brast08G132400 Brast08G134600 Brast08G135100 Brast08G137100 Brast08G148900 Brast08G152500 Brast08G175900 Brast08G178900 Brast08G234800 Brast09G036500 Brast09G043600 Brast09G044200 Brast09G058800 Brast09G066100 Brast09G069700 Brast09G089900 Brast09G093400 Brast09G103900 Brast09G123400 Brast09G125100 Brast09G152900 Brast09G158100 Brast09G173800 Brast09G189100
Brast09G192900 Brast09G201300 Brast09G203100 Brast09G217300 Brast09G217400 Brast09G226000 Brast09G233000 Brast09G236100 Brast09G238100 Brast09G238200 Brast09G249700 Brast09G249800 Brast09G261700 Brast09G262700 Brast09G266600 Brast10G018200 Brast10G021700 Brast10G041400 Brast10G075300 Brast10G076600 Brast10G085300 Brast10G112400 Brast10G125200 Brast10G138700 Brast10G151500
Brast10G153900 Brast10G176600 Brast10G179700

Regulon: Brast03G277200 targets
